# Aminoacyl-tRNA biosynthesis - Sander lucioperca (pikeperch)
KEGG pathway sluc00970
Organism: Sander lucioperca (pikeperch) (Eukaryotes > Animals > Fishes > other Teleostei)
Derived from the reference map by orthology, which does not show that the pathway is active here.
Class: Genetic Information Processing > Translation

Reactions
* L-Tyrosine => L-Tyrosyl-tRNA(Tyr). ATP + L-Tyrosine + tRNA(Tyr) <=> AMP + Diphosphate + L-Tyrosyl-tRNA(Tyr) (R02918, EC 6.1.1.1). Catalysed by tyrosyl-tRNA synthetase: yars2 (116038755), yars1 (116041224).
* L-Alanine => L-Alanyl-tRNA. ATP + L-Alanine + tRNA(Ala) <=> AMP + Diphosphate + L-Alanyl-tRNA (R03038, EC 6.1.1.7). Catalysed by alanyl-tRNA synthetase: aars2 (116049132), 116053005.
* L-Arginine => L-Arginyl-tRNA(Arg). ATP + L-Arginine + tRNA(Arg) <=> AMP + Diphosphate + L-Arginyl-tRNA(Arg) (R03646, EC 6.1.1.19). Catalysed by arginyl-tRNA synthetase: rars1 (116055885), rars2 (116066030).
* L-Asparagine => L-Asparaginyl-tRNA(Asn). ATP + L-Asparagine + tRNA(Asn) <=> AMP + Diphosphate + L-Asparaginyl-tRNA(Asn) (R03648, EC 6.1.1.22). Catalysed by asparaginyl-tRNA synthetase: nars1 (116034764), nars2 (116048411).
* L-Asparaginyl-tRNA(Asn) => L-Aspartyl-tRNA(Asn). L-Asparaginyl-tRNA(Asn) + L-Glutamate + Orthophosphate + ADP <=> L-Aspartyl-tRNA(Asn) + L-Glutamine + ATP + H2O (R04212, EC 6.3.5.6). Catalysed by aspartyl-tRNA(Asn)/glutamyl-tRNA(Gln) amidotransferase subunit A: qrsl1 (116065833); aspartyl-tRNA(Asn)/glutamyl-tRNA(Gln) amidotransferase subunit B: gatb (116034218); aspartyl-tRNA(Asn)/glutamyl-tRNA(Gln) amidotransferase subunit C: gatc (116056588).
* L-Cysteine => L-Cysteinyl-tRNA(Cys). ATP + L-Cysteine + tRNA(Cys) <=> AMP + Diphosphate + L-Cysteinyl-tRNA(Cys) (R03650, EC 6.1.1.16). Catalysed by cysteinyl-tRNA synthetase: cars2 (116051770), cars1 (116067167).
* L-Glutamine => Glutaminyl-tRNA. ATP + L-Glutamine + tRNA(Gln) <=> AMP + Diphosphate + Glutaminyl-tRNA (R03652, EC 6.1.1.18). Catalysed by glutaminyl-tRNA synthetase: qars1 (116062125).
* Glutaminyl-tRNA => L-Glutamyl-tRNA(Gln). Glutaminyl-tRNA + L-Glutamate + Orthophosphate + ADP <=> L-Glutamyl-tRNA(Gln) + L-Glutamine + ATP + H2O (R03905, EC 6.3.5.7). Catalysed by aspartyl-tRNA(Asn)/glutamyl-tRNA(Gln) amidotransferase subunit A: qrsl1; aspartyl-tRNA(Asn)/glutamyl-tRNA(Gln) amidotransferase subunit B: gatb; aspartyl-tRNA(Asn)/glutamyl-tRNA(Gln) amidotransferase subunit C: gatc.
* Glycine => Glycyl-tRNA(Gly). ATP + Glycine + tRNA(Gly) <=> AMP + Diphosphate + Glycyl-tRNA(Gly) (R03654, EC 6.1.1.14). Catalysed by glycyl-tRNA synthetase: 116037960, 116038012.
* L-Histidine => L-Histidyl-tRNA(His). ATP + L-Histidine + tRNA(His) <=> AMP + Diphosphate + L-Histidyl-tRNA(His) (R03655, EC 6.1.1.21). Catalysed by histidyl-tRNA synthetase: hars (116064382).
* L-Isoleucine => L-Isoleucyl-tRNA(Ile). ATP + L-Isoleucine + tRNA(Ile) <=> AMP + Diphosphate + L-Isoleucyl-tRNA(Ile) (R03656, EC 6.1.1.5). Catalysed by isoleucyl-tRNA synthetase: iars1 (116051341), iars2 (116065719).
* L-Leucine => L-Leucyl-tRNA. ATP + L-Leucine + tRNA(Leu) <=> AMP + Diphosphate + L-Leucyl-tRNA (R03657, EC 6.1.1.4). Catalysed by leucyl-tRNA synthetase: lars1b (116036909), lars2 (116049262).
* L-Lysine => L-Lysyl-tRNA. ATP + L-Lysine + tRNA(Lys) <=> AMP + Diphosphate + L-Lysyl-tRNA (R03658, EC 6.1.1.6). Catalysed by lysyl-tRNA synthetase, class II: kars1 (116067769).
* L-Methionine => L-Methionyl-tRNA. ATP + L-Methionine + tRNA(Met) <=> AMP + Diphosphate + L-Methionyl-tRNA (R03659, EC 6.1.1.10). Catalysed by methionyl-tRNA synthetase: mars1 (116051370), mars2 (116052273).
* L-Methionyl-tRNA + 10-Formyltetrahydrofolate <=> Tetrahydrofolate + N-Formylmethionyl-tRNA (R03940, EC 2.1.2.9). Catalysed by methionyl-tRNA formyltransferase: mtfmt (116041063).
* L-Phenylalanine => L-Phenylalanyl-tRNA(Phe). ATP + L-Phenylalanine + tRNA(Phe) <=> AMP + Diphosphate + L-Phenylalanyl-tRNA(Phe) (R03660, EC 6.1.1.20). Catalysed by phenylalanyl-tRNA synthetase alpha chain: farsa (116046741); phenylalanyl-tRNA synthetase beta chain: farsb (116038900).
* L-Proline => L-Prolyl-tRNA(Pro). ATP + L-Proline + tRNA(Pro) <=> AMP + Diphosphate + L-Prolyl-tRNA(Pro) (R03661, EC 6.1.1.15). Catalysed by prolyl-tRNA synthetase: pars2 (116039178); bifunctional glutamyl/prolyl-tRNA synthetase: eprs1 (116057016).
* L-Serine => L-Seryl-tRNA(Ser). ATP + L-Serine + tRNA(Ser) <=> AMP + Diphosphate + L-Seryl-tRNA(Ser) (R03662, EC 6.1.1.11). Catalysed by seryl-tRNA synthetase: sars2 (116038956), sars1 (116040760).
* L-Threonine => L-Threonyl-tRNA(Thr). ATP + L-Threonine + tRNA(Thr) <=> AMP + Diphosphate + L-Threonyl-tRNA(Thr) (R03663, EC 6.1.1.3). Catalysed by threonyl-tRNA synthetase: tars3 (116037549), tars1 (116054135).
* L-Tryptophan => L-Tryptophanyl-tRNA(Trp). ATP + L-Tryptophan + tRNA(Trp) <=> AMP + Diphosphate + L-Tryptophanyl-tRNA(Trp) (R03664, EC 6.1.1.2). Catalysed by tryptophanyl-tRNA synthetase: wars1 (116037812), wars2 (116058930).
* L-Valine => L-Valyl-tRNA(Val). ATP + L-Valine + tRNA(Val) <=> AMP + Diphosphate + L-Valyl-tRNA(Val) (R03665, EC 6.1.1.9). Catalysed by valyl-tRNA synthetase: vars2 (116035832), vars1 (116049750).
* L-Aspartate => L-Aspartyl-tRNA(Asp). tRNA(Asp) + L-Aspartate + ATP <=> L-Aspartyl-tRNA(Asp) + Diphosphate + AMP (R05577, EC 6.1.1.12). Catalysed by aspartyl-tRNA synthetase: dars2 (116041532); aspartyl-tRNA synthetase: dars1 (116037713).
* L-Glutamate => L-Glutamyl-tRNA(Glu). tRNA(Glu) + L-Glutamate + ATP <=> L-Glutamyl-tRNA(Glu) + Diphosphate + AMP (R05578, EC 6.1.1.17). Catalysed by glutamyl-tRNA synthetase: ears2 (116042742); bifunctional glutamyl/prolyl-tRNA synthetase: eprs1.
* L-Serine => L-Seryl-tRNA(Sec). ATP + L-Serine + tRNA(Sec) <=> AMP + Diphosphate + L-Seryl-tRNA(Sec) (R08218, EC 6.1.1.11). Catalysed by seryl-tRNA synthetase: sars2, sars1.
* L-Seryl-tRNA(Sec) => O-Phosphoseryl-tRNA(Sec). L-Seryl-tRNA(Sec) + ATP <=> O-Phosphoseryl-tRNA(Sec) + ADP (R08223, EC 2.7.1.164). Catalysed by O-phosphoseryl-tRNA(Sec) kinase: pstk (116061443).
* O-Phosphoseryl-tRNA(Sec) => L-Selenocysteinyl-tRNA(Sec). O-Phosphoseryl-tRNA(Sec) + Selenophosphoric acid + H2O <=> L-Selenocysteinyl-tRNA(Sec) + 2 Orthophosphate (R08224, EC 2.9.1.2). Catalysed by O-phospho-L-seryl-tRNASec:L-selenocysteinyl-tRNA synthase: sepsecs (116039884).
